Organism: Tetranychus urticae. Proteins placed by automatic annotation (unreviewed entries).

Member: diacylglycerol O-acyltransferase (EC 2.3.1.20); retinol O-fatty-acyltransferase (EC 2.3.1.76). Genes: tetur08g02890 (T1KB54)
  1-O-(9Z-octadecyl)-3-(9Z-octadecenoyl)-glycerol + (9Z)-octadecenoyl-CoA = 1-O-(9Z-octadecenyl)-2,3-di-(9Z-octadecenoyl)glycerol + CoA [RHEA:55344]
  all-trans-retinol + hexadecanoyl-CoA = all-trans-retinyl hexadecanoate + CoA [RHEA:38175]
  1-octadecanoyl-2-(5Z,8Z,11Z,14Z-eicosatetraenoyl)-sn-glycerol + (9Z)-octadecenoyl-CoA = 1-octadecanoyl-2-(5Z,8Z,11Z,14Z)-eicosatetraenoyl-3-(9Z)-octadecenoyl-sn-glycerol + CoA [RHEA:38307]
  2,3-di-(9Z)-octadecenoyl-sn-glycerol + (9Z)-octadecenoyl-CoA = 1,2,3-tri-(9Z-octadecenoyl)-glycerol + CoA [RHEA:38439]
  1,3-di-(9Z-octadecenoyl)-glycerol + (9Z)-octadecenoyl-CoA = 1,2,3-tri-(9Z-octadecenoyl)-glycerol + CoA [RHEA:38435]
  hexadecane-1,2-diol + 2 hexadecanoyl-CoA = 1,2-O,O-dihexadecanoyl-1,2-hexadecanediol + 2 CoA [RHEA:38211]
  1,2-di-(9Z-octadecenoyl)-sn-glycerol + hexadecanoyl-CoA = 1,2-di-(9Z)-octadecenoyl-3-hexadecanoyl-sn-glycerol + CoA [RHEA:38163]
  13-cis-retinol + hexadecanoyl-CoA = 13-cis-retinyl hexadecanoate + CoA [RHEA:55296]
  1,2-di-(9Z-octadecenoyl)-glycerol + (9Z)-octadecenoate + H(+) = 1,2,3-tri-(9Z-octadecenoyl)-glycerol + H2O [RHEA:38379]
  an acyl-CoA + a 1,2-diacyl-sn-glycerol = a triacyl-sn-glycerol + CoA [RHEA:10868]
  hexadecan-1-ol + hexadecanoyl-CoA = hexadecyl hexadecanoate + CoA [RHEA:38167]
  2-(9Z-octadecenoyl)-glycerol + (9Z)-octadecenoyl-CoA = 1,2-di-(9Z-octadecenoyl)-sn-glycerol + CoA [RHEA:37911]
  1-(9Z-octadecenoyl)-glycerol + (9Z)-octadecenoyl-CoA = 1,2-di-(9Z-octadecenoyl)-glycerol + CoA [RHEA:37915]
  2-(9Z-octadecenoyl)-glycerol + hexadecanoyl-CoA = 1-hexadecanoyl-2-(9Z-octadecenoyl)-sn-glycerol + CoA [RHEA:38071]
  all-trans-retinol + an acyl-CoA = an all-trans-retinyl ester + CoA [RHEA:11488]
  hexadecane-1,2-diol + hexadecanoyl-CoA = 2-hydroxyhexadecyl hexadecanoate + CoA [RHEA:38171]
  1-O-(9Z-octadecenyl)-glycerol + (9Z)-octadecenoyl-CoA = 1-O-(9Z-octadecyl)-3-(9Z-octadecenoyl)-glycerol + CoA [RHEA:55340]
  1,2-di-(9Z-octadecenoyl)-sn-glycerol + (9Z)-octadecenoyl-CoA = 1,2,3-tri-(9Z-octadecenoyl)-glycerol + CoA [RHEA:38219]

Pathway: glycerolipid metabolism (lipid metabolism) in Tetranychus urticae.
